Organism: Halodesulfovibrio spirochaetisodalis. Proteins placed by automatic annotation (unreviewed entries).

Member: glycine hydroxymethyltransferase (EC 2.1.2.1). Genes: glyA (SP90_09460, A0A1B7XCF6)
  (6R)-5,10-methylene-5,6,7,8-tetrahydrofolate + glycine + H2O = (6S)-5,6,7,8-tetrahydrofolate + L-serine [RHEA:15481]
Member: methylenetetrahydrofolate reductase (NADH) (EC 1.5.1.54); methylenetetrahydrofolate reductase [NAD(P)H] (EC 1.5.1.20). Genes: SP90_15995 (A0A1B7X8W6)
  (6S)-5-methyl-5,6,7,8-tetrahydrofolate + NAD(+) = (6R)-5,10-methylene-5,6,7,8-tetrahydrofolate + NADH + H(+) [RHEA:19821]
Member: formate--tetrahydrofolate ligase (EC 6.3.4.3). Genes: fhs (SP90_00380, A0A1B7XPU8)
  (6S)-5,6,7,8-tetrahydrofolate + formate + ATP = (6R)-10-formyltetrahydrofolate + ADP + phosphate [RHEA:20221]
Member: methylenetetrahydrofolate dehydrogenase (NADP(+)) (EC 1.5.1.5); methenyltetrahydrofolate cyclohydrolase (EC 3.5.4.9). Genes: folD (SP90_00385, A0A1B7XPV2)
  (6R)-5,10-methylene-5,6,7,8-tetrahydrofolate + NADP(+) = (6R)-5,10-methenyltetrahydrofolate + NADPH [RHEA:22812]
  (6R)-5,10-methenyltetrahydrofolate + H2O = (6R)-10-formyltetrahydrofolate + H(+) [RHEA:23700]

Pathway: tetrahydrofolate interconversion (one-carbon metabolism) in Halodesulfovibrio spirochaetisodalis.
